Organism: Candidate division SR1 bacterium Aalborg AAW-1, genome GCA_001007975.1 (Other_Bacteria); 4 of 9 orthologous groups of one pathway present.

- PncB, Nicotinate phosphoribosyltransferase (COG1488; EC 6.3.4.21): XF24_00875 (AKH33198.1, 452 aa)
  5-phospho-alpha-D-ribose 1-diphosphate + nicotinate + ATP + H2O = nicotinate beta-D-ribonucleotide + ADP + phosphate + diphosphate
- NadE, NAD+ synthase (COG0171; EC 6.3.1.5): XF24_00876 (AKH33199.1, 271 aa)
  deamido-NAD(+) + NH4(+) + ATP = AMP + diphosphate + NAD(+) + H(+)
- NadR, Nicotinamide mononucleotide adenylyltransferase (COG1056; EC 2.7.7.1): XF24_00378 (AKH32719.1, 198 aa), XF24_00874 (AKH33197.1, 320 aa), XF24_00879 (AKH33202.1, 374 aa)
  beta-nicotinamide D-ribonucleotide + ATP + H(+) = diphosphate + NAD(+)
- NadR3, Ribosylnicotinamide kinase (COG3172; EC 2.7.1.22): XF24_00879 (AKH33202.1, 374 aa)
  beta-nicotinamide D-riboside + ATP = beta-nicotinamide D-ribonucleotide + ADP + H(+)
Not found in this genome: NadB (COG0029), NadA (COG0379), NadC (COG0157), NadD (COG1057), PncC (COG1546)

Pathway or system: NAD biosynthesis.
